# Sphingolipid metabolism - Amycolatopsis mediterranei S699
KEGG pathway amm00600
Organism: Amycolatopsis mediterranei S699 (Prokaryotes > Bacteria > Actinomycetota > Amycolatopsis)
Projected from a reference pathway through KEGG orthologs, so not all of it need apply to this organism.
Class: Metabolism > Lipid metabolism

Reactions
- Sphingosine 1-phosphate => Ethanolamine phosphate. Sphingosine 1-phosphate <=> Ethanolamine phosphate + Hexadecenal (R06516, EC 4.1.2.27). Catalysed by sphinganine-1-phosphate aldolase: AMES_4952.
- Sphinganine 1-phosphate => Ethanolamine phosphate. Sphinganine 1-phosphate <=> Ethanolamine phosphate + Hexadecanal (R02464, EC 4.1.2.27). Catalysed by sphinganine-1-phosphate aldolase: AMES_4952.
- Digalactosylceramide => Galactosylceramide. Digalactosylceramide + H2O <=> Galactosylceramide + D-Galactose (R04019, EC 3.2.1.22). Catalysed by alpha-galactosidase: galA (AMES_3867); alpha-galactosidase: galA (AMES_4982), galA (AMES_6702), galA (AMES_0851), galA (AMES_7275), galA (AMES_8853), galA (AMES_1733), galA (AMES_3604), galA (AMES_1837), galA (AMES_3705), galA (AMES_1907).
- Glucosylceramide => N-Acylsphingosine. Glucosylceramide + H2O <=> D-Glucose + N-Acylsphingosine (R01498, EC 3.2.1.45). Catalysed by glucosylceramidase: srfJ (AMES_8250).
- Lactosylceramide => Glucosylceramide. Lactosylceramide + H2O <=> Glucosylceramide + D-Galactose (R03355, EC 3.2.1.23). Catalysed by beta-galactosidase: lacZ (AMES_4482), lacZ (AMES_5640), lacZ (AMES_7711), lacZ (AMES_4542), lacZ (AMES_3096).
- Gangliotriaosylceramide-II3 sulfate => Lactosylceramide sulfate. Gangliotriaosylceramide-II3 sulfate + H2O <=> Lactosylceramide sulfate + N-Acetyl-D-galactosamine (R12963, EC 3.2.1.52). Catalysed by hexosaminidase: AMES_6576, AMES_5006, AMES_5985, nagZ (AMES_3278), AMES_8138.
- GM4 => Galactosylceramide. Galactosylceramide + N-Acetylneuraminate <=> GM4 + H2O (R04018, EC 3.2.1.18). Catalysed by sialidase-1: neu (AMES_4109).
- Globoside => alpha-D-Galactosyl-(1->4)-beta-D-galactosyl-(1->4)-beta-D-glucosyl-(1<->1)-ceramide. alpha-D-Galactosyl-(1->4)-beta-D-galactosyl-(1->4)-beta-D-glucosyl-(1<->1)-ceramide + N-Acetyl-D-galactosamine <=> Globoside + H2O (R04184, EC 3.2.1.52). Catalysed by hexosaminidase: AMES_6576, AMES_5006, AMES_5985, nagZ, AMES_8138.
- alpha-D-Galactosyl-(1->4)-beta-D-galactosyl-(1->4)-beta-D-glucosyl-(1<->1)-ceramide => Lactosylceramide. alpha-D-Galactosyl-(1->4)-beta-D-galactosyl-(1->4)-beta-D-glucosyl-(1<->1)-ceramide + H2O <=> D-Galactose + Lactosylceramide (R03618, EC 3.2.1.22). Catalysed by alpha-galactosidase: galA; alpha-galactosidase: galA.
- N-Acetyl-D-galactosaminyl-(N-acetylneuraminyl)-D-galactosyl-D-glucosylceramide => GM3. N-Acetyl-D-galactosaminyl-(N-acetylneuraminyl)-D-galactosyl-D-glucosylceramide + H2O <=> GM3 + N-Acetyl-D-galactosamine (R04586, EC 3.2.1.52). Catalysed by hexosaminidase: AMES_6576, AMES_5006, AMES_5985, nagZ, AMES_8138.
- GM3 => Lactosylceramide. Lactosylceramide + N-Acetylneuraminate <=> GM3 + H2O (R03491, EC 3.2.1.18). Catalysed by sialidase-1: neu.
- GA2 => Lactosylceramide. GA2 + H2O <=> Lactosylceramide + N-Acetyl-D-galactosamine (R03492, EC 3.2.1.52). Catalysed by hexosaminidase: AMES_6576, AMES_5006, AMES_5985, nagZ, AMES_8138.
- D-Glucosylsphingosine => Sphingosine. D-Glucosylsphingosine + H2O <=> D-Glucose + Sphingosine (R13178, EC 3.2.1.45). Catalysed by glucosylceramidase: srfJ.
